Organism: Methylobacterium variabile. Proteins placed by automatic annotation (unreviewed entries).

Sub-pathway: 5-phospho-alpha-D-ribose 1-diphosphate from D-ribose 5-phosphate (route I)
Step 1 of 1: ribose-phosphate diphosphokinase (EC 2.7.6.1). Genes: prs (VQ02_04775, A0A0J6T7H3)
  D-ribose 5-phosphate + ATP = 5-phospho-alpha-D-ribose 1-diphosphate + AMP + H(+) [RHEA:15609]

Sub-pathway: 5-phospho-alpha-D-ribose 1-diphosphate from D-ribose 5-phosphate (route II)
Step 3 of 3: ribose 1,5-bisphosphate phosphokinase (EC 2.7.4.23). Genes: phnN (VQ02_28010, A0A0J6UWA3)
  alpha-D-ribose 1,5-bisphosphate + ATP = 5-phospho-alpha-D-ribose 1-diphosphate + ADP [RHEA:20109]

Not placed at a step:
Member: phosphopentomutase (EC 5.4.2.7). Genes: deoB (VQ02_18105, A0A0J6SMS7)
  alpha-D-ribose 1-phosphate = D-ribose 5-phosphate [RHEA:18793]
  2-deoxy-alpha-D-ribose 1-phosphate = 2-deoxy-D-ribose 5-phosphate [RHEA:27658]

Pathway: 5-phospho-alpha-D-ribose 1-diphosphate biosynthesis (metabolic intermediate biosynthesis) in Methylobacterium variabile.
